LPS core biosynthesis in Paracoccus lutimaris

Class: Bacterial outer membrane biogenesis. Proteins placed by automatic annotation (unreviewed entries).

Member: lipid IVA 3-deoxy-D-manno-octulosonic acid transferase (EC 2.4.99.12). Genes: DFP89_11338 (A0A368YR44), DFP89_102100 (A0A368Z6T1)
  lipid IVA (E. coli) + CMP-3-deoxy-beta-D-manno-octulosonate = alpha-Kdo-(2->6)-lipid IVA (E. coli) + CMP + H(+) [RHEA:28066]
